Protein lipoylation via exogenous pathway in Mycoplasma leachii PG50

Class: Protein modification. Proteins placed by automatic annotation (unreviewed entries).

Sub-pathway: protein N(6)-(lipoyl)lysine from lipoate
Step 1 of 2: lipoate--protein ligase (EC 6.3.1.20). Genes: MSB_A0272 (E4PTP3), MSB_A0459 (E4PU68)
  L-lysyl-[lipoyl-carrier protein] + (R)-lipoate + ATP = N(6)-[(R)-lipoyl]-L-lysyl-[lipoyl-carrier protein] + AMP + diphosphate + H(+) [RHEA:49288]
